# Protein biosynthesis > organelle machinery > mitochondrial ribosome > large ribosomal subunit proteome > component mtRPL15

Organism: Triticum turgidum
Source: MapMan bin assignment (PLAZA 5.0)

Genes assigned to this bin (2):
- TRITD3Av1G178600
- TRITD3Bv1G160010

Identifier: 17.7.1.1.14
Parent bin: Protein biosynthesis > organelle machinery > mitochondrial ribosome > large ribosomal subunit proteome
